Chondroitin sulfate biosynthesis in Dipodomys ordii

Class: Glycan metabolism. Proteins placed by automatic annotation (unreviewed entries).

Member: protein xylosyltransferase (EC 2.4.2.26). Genes: Xylt1 (A0A1S3EQI9), Xylt2 (A0A1S3GXY0)
  L-seryl-[protein] + UDP-alpha-D-xylose = 3-O-(beta-D-xylosyl)-L-seryl-[protein] + UDP + H(+) [RHEA:50192]
